Organism: Besnoitia besnoiti. Proteins placed by automatic annotation (unreviewed entries).

Sub-pathway: AMP from adenosine
Step 1 of 1: adenosine kinase (EC 2.7.1.20). Genes: BESB_029210 (A0A2A9M6H4)
  adenosine + ATP = AMP + ADP + H(+) [RHEA:20824]

Pathway: AMP biosynthesis via salvage pathway (purine metabolism) in Besnoitia besnoiti.
